S-adenosyl-L-methionine biosynthesis in Babesia microti strain RI

Class: Amino-acid biosynthesis. Proteins placed by automatic annotation (unreviewed entries).

Sub-pathway: S-adenosyl-L-methionine from L-methionine
Step 1 of 1: methionine adenosyltransferase (EC 2.5.1.6). Genes: BMR1_03g04775 (A0A0K3APZ1)
  L-methionine + ATP + H2O = S-adenosyl-L-methionine + phosphate + diphosphate [RHEA:21080]
